# Nucleotide excision repair - Pseudomonas mosselii
KEGG pathway pmol03420
Organism: Pseudomonas mosselii (Prokaryotes > Bacteria > other Gammaproteobacteria > Pseudomonas)
Projected from a reference pathway through KEGG orthologs, so not all of it need apply to this organism.
Only part of this genome's gene assignments is listed here.
Class: Genetic Information Processing > Replication and repair

Nucleotide excision repair (NER) is a mechanism to recognize and repair bulky DNA damage caused by compounds, environmental carcinogens, and exposure to UV-light. In humans hereditary defects in the NER pathway are linked to at least three diseases: xeroderma pigmentosum (XP), Cockayne syndrome (CS), and trichothiodystrophy (TTD). The repair of damaged DNA involves at least 30 polypeptides within two different sub-pathways of NER known as transcription-coupled repair (TCR-NER) and global genome repair (GGR-NER). TCR refers to the expedited repair of lesions located in the actively transcribed strand of genes by RNA polymerase II (RNAP II). In GGR-NER the first step of damage recognition involves XPC-hHR23B complex together with XPE complex (in prokaryotes, uvrAB complex). The following steps of GGR-NER and TCR-NER are similar.

Genes
CLJ08_10405: NAD-dependent DNA ligase LigB [K01972; EC 6.5.1.2]
CLJ08_20930: DNA ligase (NAD(+)) LigA [K01972; EC 6.5.1.2]
CLJ08_12325: DNA polymerase I [K02335; EC 2.7.7.7]
CLJ08_13155: DNA helicase II [K03657; EC 5.6.2.4]
CLJ08_15460: excinuclease ABC subunit A [K03701]
CLJ08_04655: excinuclease ABC subunit B [K03702]
uvrC (CLJ08_22940): excinuclease ABC subunit C [K03703]
CLJ08_21700: transcription-repair coupling factor [K03723; EC 5.6.2.4]
CLJ08_01465: ATP-dependent DNA helicase [K10844; EC 5.6.2.3]
